Organism: Luminiphilus syltensis NOR5-1B. Proteins placed by automatic annotation (unreviewed entries).

Member: pyruvate, water dikinase (EC 2.7.9.2). Genes: ppsA (NOR51B_2098, B8KXV0)
  pyruvate + ATP + H2O = phosphoenolpyruvate + AMP + phosphate + 2 H(+) [RHEA:11364]
Member: glucose-6-phosphate isomerase (EC 5.3.1.9). Genes: pgi (NOR51B_173, B8KWK1)
  alpha-D-glucose 6-phosphate = beta-D-fructose 6-phosphate [RHEA:11816]
Member: triose-phosphate isomerase (EC 5.3.1.1). Genes: tpiA (NOR51B_503, B8KS04)
  D-glyceraldehyde 3-phosphate = dihydroxyacetone phosphate [RHEA:18585]
Member: phosphoenolpyruvate carboxykinase (ATP) (EC 4.1.1.49). Genes: pckA (NOR51B_119, B8KSS3)
  oxaloacetate + ATP = phosphoenolpyruvate + ADP + CO2 [RHEA:18617]
Member: pyruvate carboxylase (EC 6.4.1.1). Genes: pyc (NOR51B_97, B8KVF2)
  hydrogencarbonate + pyruvate + ATP = oxaloacetate + ADP + phosphate + H(+) [RHEA:20844]

Pathway: gluconeogenesis (carbohydrate biosynthesis) in Luminiphilus syltensis NOR5-1B.
